Inflorescence development

Organism: Citrus clementina
Source: Plant Reactome R-CCL-8934088; GO: inflorescence development (GO:0010229)

Inferred computationally, by protein orthology, from the curated rice pathway; names of forms and residue numbers follow that pathway's proteins.

Parent pathway: Reproductive structure development
Contains the pathways:
- Long day regulated expression of florigens
- Short day regulated expression of florigens
- Transition from vegetative to reproductive shoot apical meristem

Participating genes (sub-pathways included) (20): CICLE_v10014775mg, LOC18033413, LOC18035006, LOC18036966, LOC18037867, LOC18038032, LOC18039148, LOC18039933, LOC18039991, LOC18040272, LOC18040484, LOC18041917, LOC18044744, LOC18046077, LOC18047447, LOC18050165, LOC18050526, LOC18051483, LOC18055632, LOC18055774